Organism: Panicum virgatum
Source: PlantRegMap
Method: promoter motif matches that lie in conserved elements or pass the FunTFBS conservation filter

Targets with a functional binding site (FunTFBS) (50):
Pavir.1KG209900, Pavir.1KG428700, Pavir.1KG461800, Pavir.1KG528300, Pavir.1NG143800, Pavir.1NG235700, Pavir.1NG356200, Pavir.1NG488500, Pavir.1NG557400, Pavir.2KG390700, Pavir.2KG552100, Pavir.2NG458400, Pavir.2NG465300, Pavir.3KG131900, Pavir.3KG246900, Pavir.3KG289500, Pavir.3KG466100, Pavir.3NG287300, Pavir.4KG194800, Pavir.4KG206000, Pavir.4NG236900, Pavir.5KG010000, Pavir.5KG022000, Pavir.5KG030400, Pavir.5KG263300,
Pavir.5KG380500, Pavir.5KG489900, Pavir.5KG504800, Pavir.5KG545100, Pavir.5KG640400, Pavir.5NG060700, Pavir.5NG344500, Pavir.6KG251100, Pavir.6KG284800, Pavir.6NG024800, Pavir.6NG236300, Pavir.7KG238700, Pavir.7KG434500, Pavir.7NG182000, Pavir.8KG022400, Pavir.8NG274400, Pavir.9KG000800, Pavir.9NG281000, Pavir.9NG473700, Pavir.9NG477400, Pavir.9NG833000, Pavir.J042200, Pavir.J116100, Pavir.J418100, Pavir.J567300

Targets with a motif in a conserved element (241):
Pavir.4NG274400, Pavir.2NG262900, Pavir.5KG321200, Pavir.4NG060900, Pavir.7NG392400, Pavir.1KG118000, Pavir.J392900, Pavir.6NG084200, Pavir.2NG436800, Pavir.6NG112300, Pavir.4NG329800, Pavir.3KG235800, Pavir.6NG112200, Pavir.5KG123500, Pavir.9NG447400, Pavir.9KG641700, Pavir.1KG480000, Pavir.9NG089000, Pavir.8KG043000, Pavir.4NG154500, Pavir.2NG140300, Pavir.8KG043100, Pavir.2NG309200, Pavir.7KG399100, Pavir.8KG313500,
Pavir.5KG761900, Pavir.8KG197200, Pavir.9NG137000, Pavir.1KG265700, Pavir.1NG521200, Pavir.4NG136200, Pavir.5KG745600, Pavir.3NG126100, Pavir.1NG036200, Pavir.9NG382900, Pavir.9NG304600, Pavir.1NG279500, Pavir.9NG284000, Pavir.9NG104300, Pavir.8KG010700, Pavir.5KG648400, Pavir.1NG423800, Pavir.7KG265500, Pavir.6KG031600, Pavir.9KG312700, Pavir.3KG148200, Pavir.3KG051400, Pavir.1NG263600, Pavir.2NG015800, Pavir.7NG120800,
Pavir.9KG504000, Pavir.1NG460200, Pavir.6KG230800, Pavir.5NG447400, Pavir.8NG059800, Pavir.2KG545400, Pavir.2KG408900, Pavir.3KG293500, Pavir.1KG353900, Pavir.7KG223800, Pavir.5KG292000, Pavir.1KG416700, Pavir.1KG451100, Pavir.2KG366000, Pavir.2NG436200, Pavir.5KG493500, Pavir.7NG448800, Pavir.4NG082600, Pavir.5NG309900, Pavir.9NG171600, Pavir.9NG582900, Pavir.6NG219400, Pavir.5KG215000, Pavir.9KG389000, Pavir.3NG262600,
Pavir.7NG244300, Pavir.2NG136100, Pavir.6NG238600, Pavir.1NG377600, Pavir.2NG444700, Pavir.3KG461300, Pavir.3KG150000, Pavir.7NG297400, Pavir.9NG655100, Pavir.J337700, Pavir.3NG049400, Pavir.7NG011600, Pavir.5KG752100, Pavir.9NG564600, Pavir.1NG471000, Pavir.3NG150500, Pavir.8KG077400, Pavir.2NG452600, Pavir.9NG497000, Pavir.1KG455500, Pavir.1NG539600, Pavir.9KG208800, Pavir.2NG023400, Pavir.2NG515900, Pavir.1NG470900,
Pavir.6KG082300, Pavir.5NG283100, Pavir.7KG278400, Pavir.1NG294700, Pavir.5KG411800, Pavir.2KG103200, Pavir.1NG507300, Pavir.3NG015100, Pavir.J243700, Pavir.2KG365900, Pavir.3KG541100, Pavir.6NG120200, Pavir.9KG476000, Pavir.5NG612000, Pavir.3NG275300, Pavir.5NG061300, Pavir.1KG045700, Pavir.2KG094400, Pavir.5NG052800, Pavir.J595800, Pavir.9KG190600, Pavir.2KG315500, Pavir.2KG553600, Pavir.3KG460000, Pavir.7KG250800,
Pavir.8KG108700, Pavir.8NG238100, Pavir.9NG713900, Pavir.7NG092900, Pavir.8KG275800, Pavir.3KG537600, Pavir.1NG387200, Pavir.1KG402900, Pavir.1NG080400, Pavir.9NG503100, Pavir.7NG267500, Pavir.7KG202900, Pavir.5KG061100, Pavir.9NG323400, Pavir.9KG362900, Pavir.9NG044600, Pavir.2NG634400, Pavir.7NG324700, Pavir.4NG160000, Pavir.8NG131400, Pavir.6KG005600, Pavir.6NG082300, Pavir.5NG573200, Pavir.J076800, Pavir.2NG453400,
Pavir.1KG451300, Pavir.5NG526500, Pavir.5KG456400, Pavir.9NG051800, Pavir.6KG279900, Pavir.6NG147700, Pavir.2NG472200, Pavir.5KG494900, Pavir.4NG319900, Pavir.6NG314400, Pavir.5KG076300, Pavir.1NG199900, Pavir.5NG347100, Pavir.7KG150800, Pavir.J581900, Pavir.1KG267300, Pavir.J590700, Pavir.4NG313300, Pavir.2NG386000, Pavir.8NG193100, Pavir.5NG096700, Pavir.2NG636700, Pavir.4NG163700, Pavir.9KG585100, Pavir.1NG096400,
Pavir.1KG104000, Pavir.2KG284600, Pavir.2NG106600, Pavir.9KG190500, Pavir.3KG055100, Pavir.2NG214100, Pavir.2NG647000, Pavir.9KG417100, Pavir.7NG101300, Pavir.2KG545100, Pavir.1KG066700, Pavir.9NG507100, Pavir.2NG402700, Pavir.8KG394800, Pavir.9NG522800, Pavir.9NG154000, Pavir.8KG103600, Pavir.5KG055800, Pavir.9NG438600, Pavir.2KG586200, Pavir.1NG492500, Pavir.2NG043900, Pavir.1NG489800, Pavir.7KG429400, Pavir.9KG011100,
Pavir.7KG272600, Pavir.9NG752000, Pavir.9NG277600, Pavir.5NG239900, Pavir.9KG472100, Pavir.2NG646900, Pavir.8KG197100, Pavir.9KG079800, Pavir.7KG232900, Pavir.9NG442400, Pavir.9KG512200, Pavir.2KG387400, Pavir.9NG087800, Pavir.2NG210700, Pavir.4KG077900, Pavir.3NG048900, Pavir.9NG621500, Pavir.4NG239000, Pavir.8KG314900, Pavir.8NG209400, Pavir.4NG046100, Pavir.1NG184200, Pavir.1NG163500, Pavir.1NG025600, Pavir.5NG039300,
Pavir.9KG473900, Pavir.7KG273600, Pavir.9NG067300, Pavir.3NG038200, Pavir.9NG742200, Pavir.2NG316500, Pavir.2KG576200, Pavir.9KG561000, Pavir.3KG505000, Pavir.1NG186200, Pavir.9NG359800, Pavir.8KG397300, Pavir.1NG240900, Pavir.2NG007600, Pavir.3NG211000, Pavir.3KG358200

Regulon: Pavir.2NG498300 targets
